Organism: Actinopolymorpha rutila. Proteins placed by automatic annotation (unreviewed entries).

Member: glucosamine-1-phosphate N-acetyltransferase (EC 2.3.1.157); UDP-N-acetylglucosamine diphosphorylase (EC 2.7.7.23). Genes: glmU (F4554_001357, A0A852ZGG8)
  alpha-D-glucosamine 1-phosphate + acetyl-CoA = N-acetyl-alpha-D-glucosamine 1-phosphate + CoA + H(+) [RHEA:13725]
  N-acetyl-alpha-D-glucosamine 1-phosphate + UTP + H(+) = UDP-N-acetyl-alpha-D-glucosamine + diphosphate [RHEA:13509]

Pathway: LPS lipid A biosynthesis (bacterial outer membrane biogenesis) in Actinopolymorpha rutila.
